EMBL GEMs Mycobacterium marinum E11: Transport, extracellular
Organism: Mycobacterium marinum E11
28 reactions and 16 genes.
The model file names no subsystems; reactions are grouped by the subsystem or pathway that their identifiers have in BiGG, VMH, KEGG or MetaCyc, so a group may be only a fragment of its pathway.

1. 4 aminobutyrate reversible transport in via proton symport
   4-Aminobutanoate [extracellular space] + H+ [extracellular space] ⇌ 4-Aminobutanoate [cytosol] + H+ [cytosol]
   Genes: MMARE11_RS19910

2. Acetoacetate transport via proton symport
   Acetoacetate [extracellular space] + H+ [extracellular space] ⇌ Acetoacetate [cytosol] + H+ [cytosol]
   Genes: MMARE11_RS13695

3. Acetaldehyde reversible transport
   Acetaldehyde [extracellular space] ⇌ Acetaldehyde [cytosol]
   Genes: none (spontaneous)

4. D arabinose reversible transport
   D Arabinose [extracellular space] ⇌ D Arabinose [cytosol]

5. L arganine reversible transport via proton symport
   L-Arginine [extracellular space] + H+ [extracellular space] → L-Arginine [cytosol] + H+ [cytosol]
   Genes: MMARE11_RS06195

6. ARGtiDF
   L-Arginine [extracellular space] ⇌ L-Arginine [cytosol]
   Genes: MMARE11_RS17420

7. Butyrate transport via proton symport, reversible
   Butyrate (n-C4:0) [extracellular space] + H+ [extracellular space] ⇌ Butyrate (n-C4:0) [cytosol] + H+ [cytosol]
   Genes: MMARE11_RS13695

8. Benzoate transport (diffusion)
   Benzoate [extracellular space] ⇌ Benzoate [cytosol]
   Genes: none (spontaneous)

9. CAATPS
   ATP [cytosol] + 2 Calcium [cytosol] + H2O [cytosol] → ADP [cytosol] + Phosphate [cytosol] + 2 Calcium [extracellular space] + H+ [extracellular space]
   Genes: MMARE11_RS01350

10. CO2 transporter via diffusion
   CO2 [extracellular space] ⇌ CO2 [cytosol]
   Genes: none (spontaneous)

11. CO transporter via diffusion
   Carbon monoxide [cytosol] ⇌ Carbon monoxide [extracellular space]

12. Cytidine transport in via sodium symport
   Cytidine [extracellular space] + Sodium [extracellular space] → Cytidine [cytosol] + Sodium [cytosol]

13. Glycine reversible transport via proton symport
   Glycine [extracellular space] + H+ [extracellular space] ⇌ Glycine [cytosol] + H+ [cytosol]
   Genes: MMARE11_RS05205

14. H2O transport via diffusion
   H2O [extracellular space] ⇌ H2O [cytosol]
   Genes: none (spontaneous)

15. H2St
   Hydrogen sulfide [extracellular space] ⇌ Hydrogen sulfide [cytosol]
   Genes: none (spontaneous)

16. Potassium reversible transport  via proton symport
   H+ [extracellular space] + Potassium [extracellular space] → H+ [cytosol] + Potassium [cytosol]
   Genes: MMARE11_RS12535 or MMARE11_RS06545

17. Lactose transport via proton symport
   H+ [extracellular space] + Lactose [extracellular space] ⇌ H+ [cytosol] + Lactose [cytosol]

18. L lactate reversible transport via proton symport
   H+ [extracellular space] + L-Lactate [extracellular space] ⇌ H+ [cytosol] + L-Lactate [cytosol]
   Genes: MMARE11_RS13410

19. LYStiDF
   L-Lysine [extracellular space] ⇌ L-Lysine [cytosol]
   Genes: MMARE11_RS17420

20. Sodium proton antiporter  HNA is 11
   Sodium [cytosol] + H+ [extracellular space] → H+ [cytosol] + Sodium [extracellular space]
   Genes: MMARE11_RS16550 or MMARE11_RS04345 or MMARE11_RS12345

21. Sodium proton antiporter (H:NA is 1.5)
   2 Sodium [cytosol] + 3 H+ [extracellular space] → 3 H+ [cytosol] + 2 Sodium [extracellular space]
   Genes: MMARE11_RS09590

22. Ammonia reversible transport
   Ammonium [extracellular space] ⇌ Ammonium [cytosol]
   Genes: MMARE11_RS08415 (can also be spontaneous)

23. NO transport (diffusion)
   Nitric oxide [extracellular space] ⇌ Nitric oxide [cytosol]

24. O2 transport  diffusion
   O2 [extracellular space] ⇌ O2 [cytosol]
   Genes: none (spontaneous)

25. Ornithine transport via diffusion
   Ornithine [extracellular space] ⇌ Ornithine [cytosol]
   Genes: MMARE11_RS17420

26. Pyruvate transport in via proton symport
   H+ [extracellular space] + Pyruvate [extracellular space] ⇌ H+ [cytosol] + Pyruvate [cytosol]
   Genes: MMARE11_RS13410

27. Spermidine transport out via proton antiport
   Spermidine [cytosol] + H+ [extracellular space] → H+ [cytosol] + Spermidine [extracellular space]
   Genes: MMARE11_RS24365

28. Succinate transport via proton symport
   H+ [extracellular space] + Succinate [extracellular space] ⇌ H+ [cytosol] + Succinate [cytosol]
   Genes: MMARE11_RS18290